# Phosphonate and phosphinate metabolism - Neotabrizicola shimadae
KEGG pathway nsm00440
Organism: Neotabrizicola shimadae (Prokaryotes > Bacteria > Alphaproteobacteria > Neotabrizicola)
Genes are placed on KEGG's reference pathway by orthology. The organism may not use every step.
Class: Metabolism > Metabolism of other amino acids

[Reactions]
* Phosphonoacetaldehyde => Acetaldehyde. Phosphonoacetaldehyde + H2O <=> Acetaldehyde + Orthophosphate (R00747, EC 3.11.1.1). Catalysed by phosphonoacetaldehyde hydrolase: JO391_15100.
* Methylphosphonate => alpha-D-Ribose 1-methylphosphonate 5-triphosphate. ATP + Methylphosphonate <=> alpha-D-Ribose 1-methylphosphonate 5-triphosphate + Adenine (R10185, EC 2.7.8.37). Catalysed by alpha-D-ribose 1-methylphosphonate 5-triphosphate synthase subunit PhnL: phnL (JO391_15385); alpha-D-ribose 1-methylphosphonate 5-triphosphate synthase subunit PhnI: JO391_15400; alpha-D-ribose 1-methylphosphonate 5-triphosphate synthase subunit PhnH: phnH (JO391_15405); alpha-D-ribose 1-methylphosphonate 5-triphosphate synthase subunit PhnG: phnG (JO391_15410).
* alpha-D-Ribose 1-methylphosphonate 5-triphosphate => alpha-D-Ribose 1-methylphosphonate 5-phosphate. alpha-D-Ribose 1-methylphosphonate 5-triphosphate + H2O <=> alpha-D-Ribose 1-methylphosphonate 5-phosphate + Diphosphate (R10186, EC 3.6.1.63). Catalysed by alpha-D-ribose 1-methylphosphonate 5-triphosphate diphosphatase: JO391_15375, JO391_19165, JO391_04485.
* alpha-D-Ribose 1-methylphosphonate 5-phosphate => Methane + alpha-D-Ribose 1,2-cyclic phosphate 5-phosphate. alpha-D-Ribose 1-methylphosphonate 5-phosphate + S-Adenosyl-L-methionine + Reduced acceptor <=> alpha-D-Ribose 1,2-cyclic phosphate 5-phosphate + Methane + L-Methionine + 5'-Deoxyadenosine + Acceptor (R10204, EC 4.7.1.1). Catalysed by alpha-D-ribose 1-methylphosphonate 5-phosphate C-P lyase: JO391_15395.
* alpha-D-Ribose 1,2-cyclic phosphate 5-phosphate => D-Ribose 1,5-bisphosphate. alpha-D-Ribose 1,2-cyclic phosphate 5-phosphate + H2O <=> D-Ribose 1,5-bisphosphate (R10205, EC 3.1.4.55). Catalysed by phosphoribosyl 1,2-cyclic phosphate phosphodiesterase: JO391_13925.
* 2-Aminoethylphosphonate => Phosphonoacetaldehyde. 2-Aminoethylphosphonate + Pyruvate <=> Phosphonoacetaldehyde + L-Alanine (R04152, EC 2.6.1.37). Catalysed by 2-aminoethylphosphonate-pyruvate transaminase: JO391_15520.
